Aromatic Compound degradation in Pseudomonas anguilliseptica DSM 12111
Subsystem of EMBL GEMs Pseudomonas anguilliseptica DSM 12111, a genome-scale metabolic model of Pseudomonas anguilliseptica DSM 12111. It holds 4 reactions and 1 gene.
The model file names no subsystems; reactions are grouped by the subsystem or pathway that their identifiers have in BiGG, VMH, KEGG or MetaCyc, so a group may be only a fragment of its pathway.

reaction | equation | compartment | EC | gene rule | PMID
BSCT: Benzoylsuccinyl-CoA thiolase | Coenzyme A + 4 H+ + O-Succinylbenzoyl-CoA ⇌ Succinyl-CoA + Benzoyl-CoA | cytosol | - | - | -
SUCBZT1: Succinyl:benzoate CoA transferase | 4 H+ + Succinyl-CoA + Benzoate ⇌ Succinate + Benzoyl-CoA | cytosol | - | - | -
BZDH: Benzaldehyde dehydrogenase | H2O + Nicotinamide adenine dinucleotide + Benzaldehyde → 2 H+ + Nicotinamide adenine dinucleotide - reduced + Benzoate | cytosol | 1.2.1.29 | WP_090375601.1 | -
VNDH_2: VNDH 2 | H2O + Nicotinamide adenine dinucleotide + 4-Hydroxybenzaldehyde → 4-Hydroxybenzoate + 2 H+ + Nicotinamide adenine dinucleotide - reduced | cytosol | 1.2.1.64 | WP_090375601.1 | -